Coenzyme A biosynthesis in Aeromicrobium yanjiei

Class: Cofactor biosynthesis. Proteins placed by automatic annotation (unreviewed entries).

Sub-pathway: CoA from (R)-pantothenate
Step 1 of 5: pantothenate kinase (EC 2.7.1.33). Genes: coaA (GEV26_14775, A0A5Q2ML54), coaX (GEV26_15985, A0A5Q2MRP5)
  (R)-pantothenate + ATP = (R)-4'-phosphopantothenate + ADP + H(+) [RHEA:16373]
Step 3 of 5: phosphopantothenoylcysteine decarboxylase (EC 4.1.1.36); phosphopantothenate--cysteine ligase (CTP) (EC 6.3.2.5). Genes: coaBC (GEV26_10105, A0A5Q2MKW0)
  N-[(R)-4-phosphopantothenoyl]-L-cysteine + H(+) = (R)-4'-phosphopantetheine + CO2 [RHEA:16793]
  (R)-4'-phosphopantothenate + L-cysteine + CTP = N-[(R)-4-phosphopantothenoyl]-L-cysteine + CMP + diphosphate + H(+) [RHEA:19397]
Step 4 of 5: pantetheine-phosphate adenylyltransferase (EC 2.7.7.3). Genes: coaD (GEV26_06025, A0A5Q2MGY1)
  (R)-4'-phosphopantetheine + ATP + H(+) = 3'-dephospho-CoA + diphosphate [RHEA:19801]
Step 5 of 5: dephospho-CoA kinase (EC 2.7.1.24). Genes: coaE (GEV26_07265, A0A5Q2MEW3)
  3'-dephospho-CoA + ATP = ADP + CoA + H(+) [RHEA:18245]
